UDP-N-acetyl-alpha-D-glucosamine biosynthesis in Priestia koreensis

Class: Nucleotide-sugar biosynthesis. Proteins placed by automatic annotation (unreviewed entries).

Sub-pathway: UDP-N-acetyl-alpha-D-glucosamine from N-acetyl-alpha-D-glucosamine 1-phosphate
Step 1 of 1: UDP-N-acetylglucosamine diphosphorylase (EC 2.7.7.23); glucosamine-1-phosphate N-acetyltransferase (EC 2.3.1.157). Genes: glmU (AMD01_18410, A0A0M0KU36)
  N-acetyl-alpha-D-glucosamine 1-phosphate + UTP + H(+) = UDP-N-acetyl-alpha-D-glucosamine + diphosphate [RHEA:13509]
  alpha-D-glucosamine 1-phosphate + acetyl-CoA = N-acetyl-alpha-D-glucosamine 1-phosphate + CoA + H(+) [RHEA:13725]
